Organism: Homo sapiens
Modification: phosphorylation
Evidence: text mining, prediction, high-throughput screens or automatic expansion of pathway diagrams; not curated as such by hand; the effect may be indirect

Proteins and sites reported downstream:
1. ARHGEF2: Ser886 [Sparser; PMID 30979377]
2. CTTN: Ser381 [PhosphoNetworks]
3. EIF4B: Ser93 [PhosphoNetworks]; Ser442 [PhosphoNetworks]; Ser445 [PhosphoNetworks]
4. HEY1: Ser68 [REACH, RLIMS-P, Sparser; PMID 27129302]
5. PRKCD: Thr43 [PhosphoNetworks]; Ser331 [PhosphoNetworks]; Thr507 [PhosphoNetworks]; Thr511 [PhosphoNetworks]

Upstream protein: STK38L
Protein name: Serine/threonine-protein kinase 38-like